Organism: Oceanithermus profundus DSM 14977. Proteins placed by automatic annotation (unreviewed entries).

Member: phosphatidylglycerol--prolipoprotein diacylglyceryl transferase (EC 2.5.1.145). Genes: lgt (Ocepr_2208, E4UAF2)
  L-cysteinyl-[prolipoprotein] + a 1,2-diacyl-sn-glycero-3-phospho-(1'-sn-glycerol) = an S-1,2-diacyl-sn-glyceryl-L-cysteinyl-[prolipoprotein] + sn-glycerol 1-phosphate + H(+) [RHEA:56712]

Pathway: lipoprotein biosynthesis (diacylglyceryl transfer) (protein modification) in Oceanithermus profundus DSM 14977.
